# Glutathione metabolism - Pseudomonas parafulva
KEGG pathway ppv00480
Organism: Pseudomonas parafulva (Prokaryotes > Bacteria > other Gammaproteobacteria > Pseudomonas)
Genes are placed on KEGG's reference pathway by orthology. The organism may not use every step.
Class: Metabolism > Metabolism of other amino acids

Glutathione biosynthesis, glutamate => glutathione (module M00118, complete in this genome):
(1) L-Glutamate => gamma-L-Glutamyl-L-cysteine. ATP + L-Glutamate + L-Cysteine <=> ADP + Orthophosphate + gamma-L-Glutamyl-L-cysteine (R00894, EC 6.3.2.2). Catalysed by glutamate---cysteine ligase: NJ69_17340.
(2) gamma-L-Glutamyl-L-cysteine => Glutathione. ATP + gamma-L-Glutamyl-L-cysteine + Glycine <=> ADP + Orthophosphate + Glutathione (R00497, EC 6.3.2.3). Catalysed by glutathione synthase: NJ69_20880.

Further reactions:
* 5-Oxoproline => L-Glutamate. ATP + 5-Oxoproline + 2 H2O <=> ADP + Orthophosphate + L-Glutamate (R00251, EC 3.5.2.9). Catalysed by 5-oxoprolinase (ATP-hydrolysing) subunit A: NJ69_02985; 5-oxoprolinase (ATP-hydrolysing) subunit B: NJ69_02990; 5-oxoprolinase (ATP-hydrolysing) subunit C: NJ69_02995.
* NADPH + Glutathione disulfide => NADP+ + Glutathione. 2 Glutathione + NADP+ <=> Glutathione disulfide + NADPH + H+ (R00115, EC 1.8.1.7). Catalysed by glutathione reductase (NADPH): NJ69_09630.
* Glutathione => Glutathione disulfide. Hydrogen peroxide + 2 Glutathione <=> Glutathione disulfide + 2 H2O (R00274, EC 1.11.1.9). Catalysed by glutathione peroxidase: NJ69_12200, NJ69_00655, NJ69_03585.
* Glutathione => Cys-Gly + L-Glutamate. Glutathione + H2O <=> Cys-Gly + L-Glutamate (R00494, EC 3.4.19.13). Catalysed by gamma-glutamyltranspeptidase / glutathione hydrolase: NJ69_00125, NJ69_05585, NJ69_19960.
* Cys-Gly => Glycine + L-Cysteine. Cys-Gly + H2O <=> L-Cysteine + Glycine (R00899, EC 3.4.11.1, 3.4.11.2). Catalysed by leucyl aminopeptidase: NJ69_01495; aminopeptidase N: pepN (NJ69_04040).
* Glutathione + L-Amino acid => (5-L-Glutamyl)-L-amino acid + Cys-Gly. Glutathione + L-Amino acid <=> Cys-Gly + (5-L-Glutamyl)-L-amino acid (R01262, EC 2.3.2.2). Catalysed by gamma-glutamyltranspeptidase / glutathione hydrolase: NJ69_00125, NJ69_05585, NJ69_19960.
* RX + Glutathione => R-S-Glutathione. RX + Glutathione <=> Halide + R-S-Glutathione (R03522, EC 2.5.1.18). Catalysed by glutathione S-transferase: NJ69_17605, NJ69_11610, NJ69_13540, NJ69_03650, NJ69_04065.
* R-S-Glutathione => R-S-Cysteinylglycine + L-Glutamate. R-S-Glutathione + H2O <=> R-S-Cysteinylglycine + L-Glutamate (R03916, EC 2.3.2.2). Catalysed by gamma-glutamyltranspeptidase / glutathione hydrolase: NJ69_00125, NJ69_05585, NJ69_19960.
* R-S-Cysteinylglycine => S-Substituted L-cysteine + Glycine. R-S-Cysteinylglycine + H2O <=> S-Substituted L-cysteine + Glycine (R04951, EC 3.4.11.1, 3.4.11.2). Catalysed by leucyl aminopeptidase: NJ69_01495; aminopeptidase N: pepN.
* Glutathione <=> Cys-Gly + 5-Oxoproline (R11861, EC 4.3.2.7). Catalysed by glutathione-specific gamma-glutamylcyclotransferase: NJ69_18205.
* Glutathione => Glutathione disulfide. 2 Glutathione + ROOH <=> Glutathione disulfide + H2O + ROH (R12578, EC 1.11.1.27). Catalysed by glutaredoxin/glutathione-dependent peroxiredoxin: NJ69_07805.
* NADP+ => NADPH. Isocitrate + NADP+ <=> 2-Oxoglutarate + CO2 + NADPH + H+ (R00267, EC 1.1.1.42). Catalysed by isocitrate dehydrogenase: NJ69_09515.
* NADP+ => NADPH. 6-Phospho-D-gluconate + NADP+ <=> D-Ribulose 5-phosphate + CO2 + NADPH + H+ (R01528, EC 1.1.1.44). Catalysed by 6-phosphogluconate dehydrogenase: NJ69_06420.
* NADP+ => NADPH. 6-Phospho-D-gluconate + NADP+ <=> 6-Phospho-2-dehydro-D-gluconate + NADPH + H+ (R02034, EC 1.1.1.43). Catalysed by phosphogluconate 2-dehydrogenase: NJ69_11480.
* NADP+ => NADPH. beta-D-Glucose 6-phosphate + NADP+ <=> D-Glucono-1,5-lactone 6-phosphate + NADPH + H+ (R02736, EC 1.1.1.363, 1.1.1.49). Catalysed by glucose-6-phosphate 1-dehydrogenase: NJ69_01675, NJ69_06425, NJ69_19330.
* L-Ornithine => Putrescine. L-Ornithine <=> Putrescine + CO2 (R00670, EC 4.1.1.17). Catalysed by ornithine decarboxylase: NJ69_01130.

Modules complete in this genome:
* Glutathione biosynthesis, glutamate => glutathione (M00118)
